Organism: Hymenobacter psychrotolerans DSM 18569. Proteins placed by automatic annotation (unreviewed entries).

Other members. Genes: SAMN02746009_02881 (A0A1M7B7X5)

Pathway: purine nucleoside salvage (purine metabolism) in Hymenobacter psychrotolerans DSM 18569.
